# unpg
Organism: Drosophila melanogaster
Protein name: Homeobox protein unplugged

Receptors in cell-cell communication lists:
Glut1 (Glucose transporter type 1): listed by FlyPhoneDB2; other; moderate rank; prediction